A KEGG organism pathway
Organism: Lonchura striata (white-rumped munia) (Eukaryotes > Animals > Birds > Passeriformes)
The steps and any description are KEGG's general ones. This genome's genes are matched to them by orthology.

[Genes]
SSBP1 (110482578): single-stranded DNA-binding protein, mitochondrial [K03111]
PMS2 (110475517): mismatch repair endonuclease PMS2 [K10858]
MLH1 (110483390): DNA mismatch repair protein Mlh1 isoform X1 [K08734]
MSH6 (110475791): LOW QUALITY PROTEIN: DNA mismatch repair protein Msh6 [K08737]
MSH2 (110475805): DNA mismatch repair protein Msh2 [K08735]
MSH3 (110482513): DNA mismatch repair protein Msh3 isoform X1 [K08736]
MLH3 (110477280): DNA mismatch repair protein Mlh3 isoform X1 [K08739]
RFC1 (110472006): replication factor C subunit 1 isoform X2 [K10754]
RFC4 (110477698): replication factor C subunit 4 [K10755]
RFC2 (110482093): replication factor C subunit 2 [K10755]
RFC5 (110474153): replication factor C subunit 5 [K10756]
RFC3 (110476738): replication factor C subunit 3 [K10756]
PCNA (110481404): proliferating cell nuclear antigen [K04802]
EXO1 (110468922): exonuclease 1 [K10746; EC 3.1.-.-]
RPA1 (110482084): replication protein A 70 kDa DNA-binding subunit [K07466]
RPA2 (110484243): replication protein A 32 kDa subunit [K10739]
RPA3 (110474720): replication protein A 14 kDa subunit [K10740]
POLD2 (110478291): DNA polymerase delta subunit 2 [K02328]
POLD3 (110477862): DNA polymerase delta subunit 3 isoform X1 [K03504]
POLD4 (110485067): DNA polymerase delta subunit 4 [K03505]

Name of this pathway: Mismatch repair - Lonchura striata (white-rumped munia)
KEGG pathway lsr03430
Class: Genetic Information Processing > Replication and repair
